# Monobactam biosynthesis - Oceanotoga sp. DSM 15011
KEGG pathway ocs00261
Organism: Oceanotoga sp. DSM 15011 (Prokaryotes > Bacteria > Thermotogota > Oceanotoga)
Projected from a reference pathway through KEGG orthologs, so not all of it need apply to this organism.
Only part of this genome's gene assignments is listed here.
Class: Metabolism > Biosynthesis of other secondary metabolites

Monobactams are beta-lactam antibiotics containing a monocyclic beta-lactam nucleus, which is structurally different from penicillin and cephalosporin core structures with another fused ring. This diagram shows biosynthesis of nocardicin A, a naturally occurring monobactam, via the pentapeptide formed by condensation of L-4-hydroxyphenylglycine (L-pHPG), L-arginine and L-serine. Other naturally occurring monobactams are also shown but the biosynthetic pathway is not yet fully characterized. Sulfazecin and other 3-aminomonobactamic acid derivatives are derived from serine or threonine, and tabtoxinine-beta-lactam is a phytotoxin. Aztreonam, a synthetic monobactam originally isolated as SQ 26,180 from Chromobacterium violaceum, is the first clinically used monobactam.

## Reactions
- L-Aspartate => 4-Phospho-L-aspartate. ATP + L-Aspartate <=> ADP + 4-Phospho-L-aspartate (R00480, EC 2.7.2.4). Catalysed by aspartate kinase: OF820_02735.
- Pyruvate + L-Aspartate 4-semialdehyde => (2S,4S)-4-Hydroxy-2,3,4,5-tetrahydrodipicolinate. L-Aspartate 4-semialdehyde + Pyruvate <=> (2S,4S)-4-Hydroxy-2,3,4,5-tetrahydrodipicolinate + H2O (R10147, EC 4.3.3.7). Catalysed by 4-hydroxy-tetrahydrodipicolinate synthase: dapA (OF820_02750).
- (2S,4S)-4-Hydroxy-2,3,4,5-tetrahydrodipicolinate => 2,3,4,5-Tetrahydrodipicolinate. 2,3,4,5-Tetrahydrodipicolinate + NAD+ + H2O <=> (2S,4S)-4-Hydroxy-2,3,4,5-tetrahydrodipicolinate + NADH + H+ (R04198, EC 1.17.1.8). Catalysed by 4-hydroxy-tetrahydrodipicolinate reductase: OF820_02745.
- (2S,4S)-4-Hydroxy-2,3,4,5-tetrahydrodipicolinate => 2,3,4,5-Tetrahydrodipicolinate. 2,3,4,5-Tetrahydrodipicolinate + NADP+ + H2O <=> (2S,4S)-4-Hydroxy-2,3,4,5-tetrahydrodipicolinate + NADPH + H+ (R04199, EC 1.17.1.8). Catalysed by 4-hydroxy-tetrahydrodipicolinate reductase: OF820_02745.

## Other genes on the map
- OF820_02760: aspartate-semialdehyde dehydrogenase [K00133; EC 1.2.1.11]
